Path2Models BMID000000141629: Carbon fixation in photosynthetic organisms
Organism: Ralstonia solanacearum PSI07
19 reactions and 39 genes.
The model assigns no subsystems; reactions are grouped by the KEGG pathway of their KEGG reaction, so a group may be only a fragment of its pathway. Arrows are two-way because the pipeline did not curate directions.

1. D-fructose-1,6-bisphosphate D-glyceraldehyde-3-phosphate-lyase (glycerone-phosphate-forming), EC 4.1.2.13
   D-fructofuranose 1,6-bisphosphate(4-) <-> D-glyceraldehyde 3-phosphate + glycerone phosphate  (intracellular)
   Genes: RPSI07_2780 or MetaCyc_GJJ9_2581_MONOMER or MetaCyc_GJJ9_2826_MONOMER
   KEGG R01068, R01070

2. D-glyceraldehyde-3-phosphate:NAD+ oxidoreductase (phosphorylating), EC 1.2.1.12, 1.2.1.13, 1.2.1.59
   H(+) + NADH(2-) + 3-phosphonato-D-glyceroyl phosphate(4-) <-> D-glyceraldehyde 3-phosphate + NAD(+) + phosphate  (intracellular)
   Genes: RPSI07_0760 or MetaCyc_GJJ9_766_MONOMER
   KEGG R01061

3. D-glyceraldehyde-3-phosphate aldose-ketose-isomerase, EC 5.3.1.1
   glycerone phosphate <-> D-glyceraldehyde 3-phosphate  (intracellular)
   Genes: RPSI07_1365 or MetaCyc_GJJ9_1377_MONOMER
   KEGG R01015

4. Sedoheptulose-7-phosphate:D-glyceraldehyde-3-phosphate glycolaldehyde transferase, EC 2.2.1.1
   sedoheptulose 7-phosphate(2-) + D-glyceraldehyde 3-phosphate <-> D-xylulose 5-phosphate(2-) + D-ribose 5-phosphate  (intracellular)
   Genes: RPSI07_0759 or MetaCyc_GJJ9_765_MONOMER
   KEGG R01641

5. D-ribose-5-phosphate aldose-ketose-isomerase, EC 5.3.1.20, 5.3.1.6
   D-ribulose 5-phosphate(2-) <-> D-ribose 5-phosphate  (intracellular)
   Genes: RPSI07_2145 or MetaCyc_GJJ9_2172_MONOMER
   KEGG R01056

6. D-Ribulose-5-phosphate 3-epimerase, EC 5.1.3.1
   D-xylulose 5-phosphate(2-) <-> D-ribulose 5-phosphate(2-)  (intracellular)
   Genes: RPSI07_0625 or MetaCyc_GJJ9_627_MONOMER or MetaCyc_GJJ9_883_MONOMER
   KEGG R01529

7. D-Fructose 6-phosphate:D-glyceraldehyde-3-phosphate glycolaldehyde transferase, EC 2.2.1.1
   D-xylulose 5-phosphate(2-) + D-erythrose 4-phosphate(2-) <-> D-glyceraldehyde 3-phosphate + beta-D-fructofuranose 6-phosphate(2-)  (intracellular)
   Genes: RPSI07_0759 or MetaCyc_GJJ9_765_MONOMER
   KEGG R01067, R01830

8. D-glyceraldehyde-3-phosphate:NADP+ oxidoreductase (phosphorylating), EC 1.2.1.13, 1.2.1.59
   H(+) + 3-phosphonato-D-glyceroyl phosphate(4-) + NADPH <-> NADP(+) + D-glyceraldehyde 3-phosphate + phosphate  (intracellular)
   Genes: RPSI07_0760
   KEGG R01063

9. (S)-Malate:NADP+ oxidoreductase(oxaloacetate-decarboxylating), EC 1.1.1.38, 1.1.1.39, 1.1.1.40, 4.1.1.3
   CO(2) + pyruvate + NADPH <-> NADP(+) + (S)-malate  (intracellular)
   Genes: RPSI07_0742 or RPSI07_1300 or RPSI07_1310 or RPSI07_1528 or MetaCyc_GJJ9_748_MONOMER or MetaCyc_GJJ9_1310_MONOMER or MetaCyc_GJJ9_1321_MONOMER or MetaCyc_GJJ9_1543_MONOMER
   KEGG R00216

10. (S)-malate:NAD+ oxidoreductase, EC 1.1.1.299, 1.1.1.37, 1.1.1.38
   H(+) + NADH(2-) + oxaloacetate <-> NAD(+) + (S)-malate  (intracellular)
   Genes: RPSI07_1431 or MetaCyc_GJJ9_1444_MONOMER
   KEGG R00342

11. (S)-malate:NAD+ oxidoreductase (decarboxylating), EC 1.1.1.38, 1.1.1.39, 1.1.1.40, 4.1.1.3
   NAD(+) + (S)-malate <-> NADH(2-) + CO(2) + pyruvate  (intracellular)
   Genes: RPSI07_0742 or RPSI07_1300 or RPSI07_1310 or RPSI07_1528 or MetaCyc_GJJ9_1310_MONOMER
   KEGG R00214

12. phosphate:oxaloacetate carboxy-lyase (adding phosphate;phosphoenolpyruvate-forming), EC 4.1.1.31
   H(+) + oxaloacetate + phosphate <-> CO(2) + H2O + phosphoenolpyruvate  (intracellular)
   Genes: RPSI07_1114 or RPSI07_3363
   KEGG R00345

13. ATP:oxaloacetate carboxy-lyase (transphosphorylating;phosphoenolpyruvate-forming), EC 4.1.1.49
   CO(2) + ADP + phosphoenolpyruvate <-> ATP + oxaloacetate  (intracellular)
   Genes: RPSI07_1114 or RPSI07_3363
   KEGG R00341

14. L-Aspartate:2-oxoglutarate aminotransferase, EC 2.6.1.1
   oxaloacetate + L-glutamate <-> 2-oxoglutarate + L-aspartate(1-)  (intracellular)
   Genes: RPSI07_mp0635 or RPSI07_mp1261 or RPSI07_2041 or MetaCyc_GJJ9_4125_MONOMER or MetaCyc_GJJ9_1994_MONOMER or MetaCyc_GJJ9_2426_MONOMER or MetaCyc_GJJ9_2674_MONOMER or MetaCyc_GJJ9_4041_MONOMER or MetaCyc_GJJ9_4654_MONOMER
   KEGG R00355

15. L-Alanine:2-oxoglutarate aminotransferase, EC 2.6.1.2
   pyruvate + L-glutamate <-> 2-oxoglutarate + L-alanine zwitterion  (intracellular)
   Genes: RPSI07_2041 or RPSI07_mp0635 or RPSI07_mp1261
   KEGG R00258

16. (S)-malate:NADP+ oxidoreductase, EC 1.1.1.299, 1.1.1.82
   H(+) + oxaloacetate + NADPH <-> NADP(+) + (S)-malate  (intracellular)
   Genes: RPSI07_1431
   KEGG R00343

17. D-Fructose-1,6-bisphosphate 1-phosphohydrolase, EC 3.1.3.11
   H2O + D-fructofuranose 1,6-bisphosphate(4-) <-> beta-D-fructofuranose 6-phosphate(2-) + phosphate  (intracellular)
   Genes: RPSI07_1307 or MetaCyc_GJJ9_1318_MONOMER
   KEGG R00762, R04780

18. Sedoheptulose 1,7-bisphosphate D-glyceraldehyde-3-phosphate-lyase, EC 4.1.2.-, 4.1.2.13
   D-erythrose 4-phosphate(2-) + glycerone phosphate <-> sedoheptulose 1,7-bisphosphate(4-)  (intracellular)
   Genes: RPSI07_2780
   KEGG R01829

19. ATP:3-phospho-D-glycerate 1-phosphotransferase, EC 2.7.2.3
   3-phosphonato-D-glyceroyl phosphate(4-) + ADP <-> 3-phospho-D-glycerate + ATP  (intracellular)
   Genes: RPSI07_2782 or MetaCyc_GJJ9_2828_MONOMER
   KEGG R01512

Genes: RPSI07_2780, MetaCyc_GJJ9_2581_MONOMER, MetaCyc_GJJ9_2826_MONOMER, RPSI07_0760, MetaCyc_GJJ9_766_MONOMER, RPSI07_1365, MetaCyc_GJJ9_1377_MONOMER, RPSI07_1307, MetaCyc_GJJ9_1318_MONOMER, RPSI07_2782, MetaCyc_GJJ9_2828_MONOMER, RPSI07_1431, MetaCyc_GJJ9_1444_MONOMER, RPSI07_0759, MetaCyc_GJJ9_765_MONOMER, RPSI07_2145, MetaCyc_GJJ9_2172_MONOMER, RPSI07_0625, MetaCyc_GJJ9_627_MONOMER, MetaCyc_GJJ9_883_MONOMER, RPSI07_mp0635, RPSI07_mp1261, RPSI07_2041, MetaCyc_GJJ9_4125_MONOMER, MetaCyc_GJJ9_1994_MONOMER, MetaCyc_GJJ9_2426_MONOMER, MetaCyc_GJJ9_2674_MONOMER, MetaCyc_GJJ9_4041_MONOMER, MetaCyc_GJJ9_4654_MONOMER, RPSI07_1114, RPSI07_3363, RPSI07_0742, RPSI07_1300, RPSI07_1310, RPSI07_1528, MetaCyc_GJJ9_748_MONOMER, MetaCyc_GJJ9_1310_MONOMER, MetaCyc_GJJ9_1321_MONOMER, MetaCyc_GJJ9_1543_MONOMER